DUMP biosynthesis in Fonticella tunisiensis

Class: Pyrimidine metabolism. Proteins placed by automatic annotation (unreviewed entries).

Sub-pathway: dUMP from dCTP (dUTP route)
Step 2 of 2: dUTP diphosphatase (EC 3.6.1.23). Genes: dut (EDD71_10641, A0A4R7KRX5)
  dUTP + H2O = dUMP + diphosphate + H(+) [RHEA:10248]
